Pathway: beta-Lactam resistance - Comamonas antarctica
KEGG pathway aant01501
Organism: Comamonas antarctica (Prokaryotes > Bacteria > Betaproteobacteria > Comamonas)
The steps and any description are KEGG's general ones. This genome's genes are matched to them by orthology.
Class: Human Diseases > Drug resistance: antimicrobial

[Interactions and regulation (reference wiring, genes placed by orthology)]
  HUK68_19750 [oprD] activates beta-Lactam antibiotics.
  beta-Lactam antibiotics indirectly activates HUK68_18300 [ampG].
  HUK68_18300 [ampG] indirectly activates nagZ.
  HUK68_20135 [ampC] inhibits beta-Lactam antibiotics.

[Genes]
  HUK68_19750: outer membrane porin, OprD family [K18093; EC 3.4.21.-]
  HUK68_18300: MFS transporter [K08218]
  nagZ (HUK68_14620): beta-N-acetylhexosaminidase [K01207; EC 3.2.1.52]
  HUK68_20135: beta-lactamase [K01467; EC 3.5.2.6]
